Organism: Glycomyces sambucus. Proteins placed by automatic annotation (unreviewed entries).

Member: phosphatidylglycerol--prolipoprotein diacylglyceryl transferase (EC 2.5.1.145). Genes: lgt (SAMN05216298_0912, A0A1G9DI91)
  L-cysteinyl-[prolipoprotein] + a 1,2-diacyl-sn-glycero-3-phospho-(1'-sn-glycerol) = an S-1,2-diacyl-sn-glyceryl-L-cysteinyl-[prolipoprotein] + sn-glycerol 1-phosphate + H(+) [RHEA:56712]

Pathway: lipoprotein biosynthesis (diacylglyceryl transfer) (protein modification) in Glycomyces sambucus.
